Tryptophan metabolism - Anabaena sp. WA102
KEGG pathway awa00380
Organism: Anabaena sp. WA102 (Prokaryotes > Bacteria > Cyanobacteriota > Anabaena)
Projected from a reference pathway through KEGG orthologs, so not all of it need apply to this organism.
Class: Metabolism > Amino acid metabolism

Reactions
* Indole-3-acetaldehyde => Indole-3-acetate. Indole-3-acetaldehyde + NAD+ + H2O <=> Indole-3-acetate + NADH + H+ (R02678, EC 1.2.1.3). Catalysed by aldehyde dehydrogenase (NAD+): AA650_22330.
* (Indol-3-yl)acetamide => Indole-3-acetate. (Indol-3-yl)acetamide + H2O <=> Indole-3-acetate + Ammonia (R03096, EC 3.5.1.4). Catalysed by amidase: AA650_20170.
* 2-Oxoadipate => Glutaryl-CoA. 2-Oxoadipate + CoA + NAD+ <=> Glutaryl-CoA + CO2 + NADH + H+ (R01933, EC 1.2.1.-). Catalysed by dihydrolipoyl dehydrogenase: AA650_10200.
* 5-Hydroxyindoleacetaldehyde => 5-Hydroxyindoleacetate. 5-Hydroxyindoleacetaldehyde + NAD+ + H2O <=> 5-Hydroxyindoleacetate + H+ + NADH (R04903, EC 1.2.1.3). Catalysed by aldehyde dehydrogenase (NAD+): AA650_22330.
